L-proline biosynthesis in endosymbiont of Riftia pachyptila (vent Ph05)

Class: Amino-acid biosynthesis. Proteins placed by automatic annotation (unreviewed entries).

Sub-pathway: L-glutamate 5-semialdehyde from L-glutamate
Step 1 of 2: glutamate 5-kinase (EC 2.7.2.11). Genes: proB (Rifp1Sym_ab00090, G2D970)
  L-glutamate + ATP = L-glutamyl 5-phosphate + ADP [RHEA:14877]
Step 2 of 2: glutamate-5-semialdehyde dehydrogenase (EC 1.2.1.41). Genes: proA (Rifp1Sym_bk00110, G2DD90)
  L-glutamate 5-semialdehyde + phosphate + NADP(+) = L-glutamyl 5-phosphate + NADPH + H(+) [RHEA:19541]

Sub-pathway: L-proline from L-glutamate 5-semialdehyde
Step 1 of 1: pyrroline-5-carboxylate reductase (EC 1.5.1.2). Genes: proC (Rifp1Sym_aq00260, G2DBD7)
  L-proline + NAD(+) = (S)-1-pyrroline-5-carboxylate + NADH + 2 H(+) [RHEA:14105]
  L-proline + NADP(+) = (S)-1-pyrroline-5-carboxylate + NADPH + 2 H(+) [RHEA:14109]
